Peptidoglycan recycling in Kribbella antiqua

Class: Cell wall biogenesis. Proteins placed by automatic annotation (unreviewed entries).

Member: anhydro-N-acetylmuramic acid kinase (EC 2.7.1.170). Genes: anmK (EV646_12041, A0A4R2I4G1)
  1,6-anhydro-N-acetyl-beta-muramate + ATP + H2O = N-acetyl-D-muramate 6-phosphate + ADP + H(+) [RHEA:24952]
